Organism: Homo sapiens

Components:
1. DCAF8L2 (DDB1- and CUL4-associated factor 8-like protein 2, UniProt P0C7V8)
2. TBP (TATA-box-binding protein, UniProt P20226)
3. GTF2A1 (Transcription initiation factor IIA subunit 1, UniProt P52655)
4. GTF2A2 (Transcription initiation factor IIA subunit 2, UniProt P52657)
5. TBPL1 (TATA box-binding protein-like 1, UniProt P62380)
6. CUEDC2 (CUE domain-containing protein 2, UniProt Q9H467)

hu.MAP: huMAP3_13329.1
Evidence: machine learning method evidence used in automatic assertion (ECO:0008004)

Complex: Predicted complex CUEDC2-DCAF8L2-GTF2A1-GTF2A2 and others
Complex Portal accession: CPX-22580